sjapgem S.japonica carotenoid curated: lipoate biosynthesis and incorporation (yeast)
Organism: Saccharina japonica
4 reactions and 5 genes.

1. octanoyl:GcvH transferase
   [glycine cleavage system lipoyl-carrier protein]-L-lysine + an octanoyl-[acp] -> H+ + a [glycine-cleavage complex H protein] N6-octanoyl-L-lysine + a holo-[acyl-carrier protein]  (cytosol)
   Genes: (SJ07132) or (SJ19949)

2. lipoyl synthase
   2 S-adenosyl-L-methionine + 2 a sulfurated + a [glycine-cleavage complex H protein] N6-octanoyl-L-lysine + 2 a reduced [2Fe-2S] ferredoxin -> a [glycine-cleavage complex H protein] N6-lipoyl-L-lysine + 2 L-methionine + 2 5'-deoxyadenosine + 2 an unsulfurated + 2 an oxidized [2Fe-2S] ferredoxin  (cytosol)
   Genes: (SJ03663) or (SJ04393) or (SJ11692)

3. lipoyl synthase
   2 a sulfurated + a [pyruvate dehydrogenase E2 protein] N6-octanoyl-L-lysine + 2 a reduced [2Fe-2S] ferredoxin + 2 S-adenosyl-L-methionine -> a [pyruvate dehydrogenase E2 protein] N6-lipoyl-L-lysine + 2 5'-deoxyadenosine + 2 an unsulfurated + 2 an oxidized [2Fe-2S] ferredoxin + 2 L-methionine  (cytosol)
   Genes: (SJ04393) or (SJ03663) or (SJ11692)

4. lipoyl synthase
   2 S-adenosyl-L-methionine + a [2-oxoglutarate-dehydrogenase E2 protein] N6-octanoyl-L-lysine + 2 a reduced [2Fe-2S] ferredoxin + 2 a sulfurated -> 2 L-methionine + 2 an unsulfurated + a [2-oxoglutarate dehydrogenase E2 protein] N6-lipoyl-L-lysine + 2 5'-deoxyadenosine + 2 an oxidized [2Fe-2S] ferredoxin  (cytosol)
   Genes: (SJ03663) or (SJ04393) or (SJ11692)